Phosphatidylethanolamine biosynthesis in Pseudoduganella namucuonensis

Class: Phospholipid metabolism. Proteins placed by automatic annotation (unreviewed entries).

Sub-pathway: phosphatidylethanolamine from CDP-diacylglycerol
Step 2 of 2: phosphatidylserine decarboxylase (EC 4.1.1.65). Genes: psd (SAMN05216552_100485, A0A1I7GT08)
  a 1,2-diacyl-sn-glycero-3-phospho-L-serine + H(+) = a 1,2-diacyl-sn-glycero-3-phosphoethanolamine + CO2 [RHEA:20828]
